Gilbertella persicaria var. persicaria CBS 190.32-T v1.0 (Gilper1)
============================================================

Carbohydrate-active enzymes of this genome, by CAZy family (JGI protein ids).
Taxonomy ID: 983150
Lineage: cellular organisms; Eukaryota; Opisthokonta; Fungi; Fungi incertae sedis; Mucoromycota; Mucoromycotina; Mucoromycetes; Mucorales; Mucorineae; Choanephoraceae; Gilbertelloideae; Gilbertella; Gilbertella persicaria
PMID: 35996588
Glycoside Hydrolases (GH) in 102 proteins; GlycosylTransferases (GT) in 128 proteins; Polysaccharide Lyases (PL) in 6 proteins; Carbohydrate Esterases (CE) in 41 proteins; Auxiliary Activitys (AA) in 17 proteins; Carbohydrate-Binding Modules (CBM) in 34 proteins

GH3
  539887
  576509
  513399
  545192
  471658
  532501
  586176
GH5
  559218
  569529
  580235
  563599
  530205
  561843
GH8
  537435
GH9
  506765
  633671
  555179
GH13+GH133
  519294
GH15
  582024
  564296
GH16
  545042
  525433
  550942
  522679
  474455
  518228
  528461
  179190
GH17
  538882
  557311
  547343
GH18
  527178
  509549
  592693
  584590
  585428
  560718
  559580
  555537
  537165
  641757
  563930
GH18+CBM19
  561527
  502437
  604162
  532930
GH18+CBM5
  484754
GH18+CBM5+CBM5
  86209
GH20
  557976
  536313
  461226
GH27
  469522
GH28
  577703
  634960
GH29
  475635
GH31
  536724
  470842
  567624
  480051
  578297
  485116
GH35
  465933
GH36
  463227
  547459
  559085
  543565
GH37
  555529
  576900
  537567
  540524
GH38
  523602
  460641
GH45
  491897
GH46
  580659
  579337
GH47
  481032
  547504
  565418
  542217
  534384
  472223
  589534
GH63
  525126
GH72+CBM43
  522043
GH81
  478910
GH85
  532454
GH125
  513999
  547837
GH134
  576868
  535750
  467046
GH152
  461020
GHnc
  587190
  543401
  515295
  521829
  464170
GT1
  594932
  262798
  466953
  533119
  545972
  545039
  639257
  604795
  72709
GT2
  481245
  491675
  575675
  631263
  468357
  602542
  85384
  341497
  577178
  581539
  594491
  550792
  508438
  587056
  585418
  464318
  523349
  613094
  518749
  469627
  522712
  488537
  169593
  368570
  487568
  461088
  369279
  563490
GT3
  592419
  591368
GT4
  590104
  578635
  462425
  633828
  581558
GT8
  356596
  557888
  540168
GT10
  547466
  526114
  547477
GT15
  464324
  588049
  529231
  240021
  578696
  579302
  534787
  464103
  590525
  481612
  566214
  571352
GT17
  469973
GT20
  573766
  463194
  563235
  474422
  551350
  580008
GT21
  546772
GT22
  564033
  571458
  558390
  600567
GT31
  580600
  530041
GT31+GT32
  41190
GT33
  556351
GT34
  563218
  490088
GT35
  473247
  460199
GT39
  525205
  540910
  543665
  553797
  579173
  508217
  564084
  638252
  630088
GT41
  575940
GT47
  477637
GT48
  551947
  468856
  547104
GT49
  480698
  580993
  566648
  569319
  575552
  530289
  478763
  560087
  553537
GT50
  466522
GT57
  532829
  309059
GT58
  511006
GT59
  63519
GT62
  579106
  548645
  472995
  549575
  522362
GT64
  554721
GT66
  485239
GT71
  560582
  579136
  505896
GT76
  591555
GT77
  508124
  163779
GT139
  473209
GTnc
  588014
  553852
  529589
PL8
  557615
  495941
  557617
PL14
  579557
  546820
PL38
  523900
CE4
  550569
  532684
  601832
  454393
  469285
  490653
  533359
  475337
  542560
  533202
  542564
  588451
  614268
  593782
  585230
  561669
  473787
  465925
  525274
  543334
  545554
  577734
  634113
  490636
  515889
  452271
CE8
  598108
  542843
  553309
  542853
  542863
  541593
CE9
  579519
  480198
CEnc
  587838
  524787
  585762
  585895
  557162
  557359
CEnc+CBM108
  533442
AA1
  480409
  638229
  540832
  569174
  536468
  530217
  477242
  510980
AA2
  547672
AA3
  603794
  581457
  588900
AA5
  566676
  506105
AA6
  561460
  555235
  605560
CBM1+GH45
  547497
  596531
CBM12
  545904
CBM13
  539906
  584971
  470891
  476005
  477610
  590014
  548257
  637400
  545780
  463487
CBM13+CBM13+CBM13
  493445
CBM13+CBM13+CBM13+CBM13+CBM13
  574919
CBM21
  522842
  634596
  470886
  468128
CBM21+GH15
  572732
CBM48
  532016
CBM48+GH13
  467669
CBM50
  449494
  549432
  500020
CBM50+CBM50
  637842